7,8-dihydroneopterin triphosphate biosynthesis in Bacillus aerolatus

Class: Cofactor biosynthesis. Proteins placed by automatic annotation (unreviewed entries).

Sub-pathway: 7,8-dihydroneopterin triphosphate from GTP
Step 1 of 1: GTP cyclohydrolase I (EC 3.5.4.16). Genes: folE (F9802_01800, A0A6I1FQA7)
  GTP + H2O = 7,8-dihydroneopterin 3'-triphosphate + formate + H(+) [RHEA:17473]
